Menaquinone biosynthesis in Sphaerochaeta globosa str. Buddy

Class: Quinol/quinone metabolism. Proteins placed by automatic annotation (unreviewed entries).

Other members. Genes: SpiBuddy_1611 (F0RW79)
